AMP biosynthesis via de novo pathway in Shewanella aestuarii

Class: Purine metabolism. Proteins placed by automatic annotation (unreviewed entries).

Sub-pathway: AMP from IMP
Step 1 of 2: adenylosuccinate synthase (EC 6.3.4.4). Genes: purA (HBH39_02585, A0A6G9QGK9)
  IMP + L-aspartate + GTP = N(6)-(1,2-dicarboxyethyl)-AMP + GDP + phosphate + 2 H(+) [RHEA:15753]
Step 2 of 2: adenylosuccinate lyase (EC 4.3.2.2). Genes: purB (HBH39_09980, A0A6G9QJX2)
  N(6)-(1,2-dicarboxyethyl)-AMP = fumarate + AMP [RHEA:16853]
  (2S)-2-[5-amino-1-(5-phospho-beta-D-ribosyl)imidazole-4-carboxamido]succinate = 5-amino-1-(5-phospho-beta-D-ribosyl)imidazole-4-carboxamide + fumarate [RHEA:23920]
